Organism: Phyllostachys edulis
Source: MapMan bin assignment (PLAZA 5.0)

Flavonol synthase (2):
PH02Gene02521 PH02Gene29083

MapMan bin: Secondary metabolism > phenolics > flavonoid biosynthesis > flavonols
Identifier: 9.2.2.6
Parent bin: Secondary metabolism > phenolics > flavonoid biosynthesis
Child terms with annotated genes: Secondary metabolism > phenolics > flavonoid biosynthesis > flavonols > flavonol synthase (2)
